Biosynthesis of unsaturated fatty acids - Adhaeribacter radiodurans
KEGG pathway add01040
Organism: Adhaeribacter radiodurans (Prokaryotes > Bacteria > Bacteroidota > Adhaeribacter)
Projected from a reference pathway through KEGG orthologs, so not all of it need apply to this organism.
Class: Metabolism > Lipid metabolism

## Reactions
- Palmitoyl-CoA => Hexadecanoic acid. Palmitoyl-CoA + H2O <=> CoA + Hexadecanoic acid (R01274, EC 3.1.2.2, 3.1.2.-). Catalysed by acyl-CoA thioesterase I: HUW48_22660, HUW48_25255.
- Octadecanoyl-[acyl-carrier protein] => Oleoyl-[acyl-carrier protein]. Octadecanoyl-[acyl-carrier protein] + 2 Reduced ferredoxin + Oxygen + 2 H+ <=> Oleoyl-[acyl-carrier protein] + 2 Oxidized ferredoxin + 2 H2O (R03370, EC 1.14.19.2). Catalysed by acyl-[acyl-carrier protein] desaturase: HUW48_07730.
- Stearoyl-CoA => Oleoyl-CoA. Stearoyl-CoA + 2 Ferrocytochrome b5 + Oxygen + 2 H+ <=> Oleoyl-CoA + 2 Ferricytochrome b5 + 2 H2O (R02222, EC 1.14.19.1). Catalysed by stearoyl-CoA desaturase (Delta-9 desaturase): HUW48_01630.
- Palmitoyl-CoA => Palmitoleoyl-CoA. Palmitoyl-CoA + 2 Ferrocytochrome b5 + Oxygen + 2 H+ <=> Palmitoleoyl-CoA + 2 Ferricytochrome b5 + 2 H2O (R12173, EC 1.14.19.1). Catalysed by stearoyl-CoA desaturase (Delta-9 desaturase): HUW48_01630.
